ecHepG2 (ecModels, ecHepG2): Nucleotide metabolism (part 1 of 2)
Organism: Homo sapiens
319 reactions and 125 genes.

1. (No1)
   ATP [mitochondria] + H2O [mitochondria] + 6.6934e-07 prot_Q9BY32 [extracellular] -> AMP [mitochondria] + PPi [mitochondria]
   Genes: ITPA

2. (No1)
   ADP + H2O + 3.5935e-06 prot_P49961 -> AMP + Pi  (extracellular)
   Genes: ENTPD1

3. (No1)
   ATP [cytosol] + thymidine [cytosol] + 9.8503e-07 prot_P04183 [extracellular] -> ADP [cytosol] + dTMP [cytosol]
   Genes: TK1

4. (No1)
   H2O + UTP + 2.6864e-06 prot_P49961 -> Pi + UDP  (extracellular)
   Genes: ENTPD1

5. (arm)
   GTP + H2O -> pmet_HMR_4136  (extracellular)
   Genes: ENTPD2 or DNM2 or DNM1L or EEF1A2 or ENTPD1 or EFL1 or EEF1A1 or GFM2 or EEF2 or GFM1 or CANT1 or TUFM or ENTPD5 or ENTPD4 or ENTPD6

6. (No1)
   0.03655 prot_Q9Y5L3 + pmet_HMR_4136 -> GDP + Pi  (extracellular)
   Genes: ENTPD2

7. (No2)
   pmet_HMR_4136 + 0.00015873 prot_P50570 -> GDP + Pi  (extracellular)
   Genes: DNM2

8. (No3)
   pmet_HMR_4136 + 0.00015873 prot_O00429 -> GDP + Pi  (extracellular)
   Genes: DNM1L

9. (No4)
   pmet_HMR_4136 + 0.00015873 prot_Q05639 -> GDP + Pi  (extracellular)
   Genes: EEF1A2

10. (No5)
   3.4336e-06 prot_P49961 + pmet_HMR_4136 -> GDP + Pi  (extracellular)
   Genes: ENTPD1

11. (No6)
   pmet_HMR_4136 + 0.00015873 prot_Q7Z2Z2 -> GDP + Pi  (extracellular)
   Genes: EFL1

12. (No7)
   pmet_HMR_4136 + 0.00015873 prot_P68104 -> GDP + Pi  (extracellular)
   Genes: EEF1A1

13. (No8)
   pmet_HMR_4136 + 0.00015873 prot_Q969S9 -> GDP + Pi  (extracellular)
   Genes: GFM2

14. (No9)
   pmet_HMR_4136 + 0.00015873 prot_P13639 -> GDP + Pi  (extracellular)
   Genes: EEF2

15. (No10)
   pmet_HMR_4136 + 0.00015873 prot_Q96RP9 -> GDP + Pi  (extracellular)
   Genes: GFM1

16. (No11)
   1.1671e-06 prot_Q8WVQ1 + pmet_HMR_4136 -> GDP + Pi  (extracellular)
   Genes: CANT1

17. (No12)
   pmet_HMR_4136 + 0.00015873 prot_P49411 -> GDP + Pi  (extracellular)
   Genes: TUFM

18. (No13)
   7.2527e-08 prot_O75356 + pmet_HMR_4136 -> GDP + Pi  (extracellular)
   Genes: ENTPD5

19. (No14)
   1.1671e-06 prot_Q9Y227 + pmet_HMR_4136 -> GDP + Pi  (extracellular)
   Genes: ENTPD4

20. (No15)
   1.1671e-06 prot_O75354 + pmet_HMR_4136 -> GDP + Pi  (extracellular)
   Genes: ENTPD6

21. (arm)
   ATP + cytidine -> pmet_HMR_4180  (cytosol)
   Genes: UCK1 or UCK2 or UCKL1

22. (No1)
   8.6806e-05 prot_Q9HA47 [extracellular] + pmet_HMR_4180 [cytosol] -> ADP [cytosol] + CMP [cytosol]
   Genes: UCK1

23. (No2)
   8.6806e-05 prot_Q9BZX2 [extracellular] + pmet_HMR_4180 [cytosol] -> ADP [cytosol] + CMP [cytosol]
   Genes: UCK2

24. (No3)
   8.6806e-05 prot_Q9NWZ5 [extracellular] + pmet_HMR_4180 [cytosol] -> ADP [cytosol] + CMP [cytosol]
   Genes: UCKL1

25. (No1)
   ATP [cytosol] + sulfate [cytosol] + 6.3131e-05 prot_O43252 [extracellular] -> adenylyl sulfate [cytosol] + PPi [cytosol]
   Genes: PAPSS1

26. (No1)
   adenylyl sulfate [cytosol] + ATP [cytosol] + 6.3131e-05 prot_O43252 [extracellular] -> ADP [cytosol] + PAPS [cytosol]
   Genes: PAPSS1

27. (arm)
   H2O + IDP -> pmet_HMR_4342  (extracellular)
   Genes: ENTPD2 or ENTPD1 or CANT1 or ENTPD5 or ENTPD4 or ENTPD6

28. (No1)
   0.017361 prot_Q9Y5L3 + pmet_HMR_4342 -> IMP + Pi  (extracellular)
   Genes: ENTPD2

29. (No2)
   3.4766e-06 prot_P49961 + pmet_HMR_4342 -> IMP + Pi  (extracellular)
   Genes: ENTPD1

30. (No3)
   1.1671e-06 prot_Q8WVQ1 + pmet_HMR_4342 -> IMP + Pi  (extracellular)
   Genes: CANT1

31. (No4)
   7.2527e-08 prot_O75356 + pmet_HMR_4342 -> IMP + Pi  (extracellular)
   Genes: ENTPD5

32. (No5)
   1.1671e-06 prot_Q9Y227 + pmet_HMR_4342 -> IMP + Pi  (extracellular)
   Genes: ENTPD4

33. (No6)
   1.1671e-06 prot_O75354 + pmet_HMR_4342 -> IMP + Pi  (extracellular)
   Genes: ENTPD6

34. (No1)
   ATP [mitochondria] + thymidine [mitochondria] + 9.8503e-07 prot_O00142 [extracellular] -> ADP [mitochondria] + dTMP [mitochondria]
   Genes: TK2

35. (No1)
   ATP [mitochondria] + deoxyguanosine [mitochondria] + 9.2593e-05 prot_Q16854 [extracellular] -> ADP [mitochondria] + dGMP [mitochondria]
   Genes: DGUOK

36. (No1)
   ATP [cytosol] + deoxyadenosine [cytosol] + 1.5432e-06 prot_P00813 [extracellular] -> ADP [cytosol] + dAMP [cytosol]
   Genes: ADA

37. (No1)
   10-formyl-THF [cytosol] + GAR [cytosol] + 3.7037e-05 prot_P22102 [extracellular] -> N-formyl-GAR [cytosol] + THF [cytosol]
   Genes: GART

38. (No1)
   AMP [lysosome] + H2O [lysosome] + 9.6117e-07 prot_P21589 [extracellular] -> adenosine [lysosome] + Pi [lysosome]
   Genes: NT5E

39. (No1)
   H2O [lysosome] + UMP [lysosome] + 9.6117e-07 prot_P21589 [extracellular] -> Pi [lysosome] + uridine [lysosome]
   Genes: NT5E

40. (No1)
   CMP [lysosome] + H2O [lysosome] + 9.6117e-07 prot_P21589 [extracellular] -> cytidine [lysosome] + Pi [lysosome]
   Genes: NT5E

41. (No1)
   dTMP [lysosome] + H2O [lysosome] + 4.5687e-05 prot_Q8TCD5 [extracellular] -> Pi [lysosome] + thymidine [lysosome]
   Genes: NT5C

42. (No1)
   GMP [lysosome] + H2O [lysosome] + 9.6117e-07 prot_P21589 [extracellular] -> guanosine [lysosome] + Pi [lysosome]
   Genes: NT5E

43. (No1)
   ADP [mitochondria] + GDP [mitochondria] + 2.3742e-06 prot_Q9UIJ7 [extracellular] -> AMP [mitochondria] + GTP [mitochondria]
   Genes: AK3

44. (No1)
   2 UDP [cytosol] + 1.4775e-06 prot_P30085 [extracellular] -> UMP [cytosol] + UTP [cytosol]
   Genes: CMPK1

45. (reversible) (No1)
   CTP [cytosol] + UMP [cytosol] + 1.4775e-06 prot_P30085 [extracellular] -> CDP [cytosol] + UDP [cytosol]
   Genes: CMPK1

46. (No1)
   CDP [cytosol] + GDP [cytosol] + 7.3099e-06 prot_P30085 [extracellular] -> CMP [cytosol] + GTP [cytosol]
   Genes: CMPK1

47. (No1)
   ADP [cytosol] + CDP [cytosol] + 1.4775e-06 prot_P30085 [extracellular] -> ATP [cytosol] + CMP [cytosol]
   Genes: CMPK1

48. (No1)
   0.18 ADP [cytosol] + 0.3 CDP [cytosol] + 0.34 GDP [cytosol] + 0.18 UDP [cytosol] + 3.7037e-06 prot_Q8TCS8 [extracellular] -> Pi [cytosol] + RNA [cytosol]
   Genes: PNPT1

49. (arm)
   H2O + RNA -> pmet_HMR_7164  (cytosol)
   Genes: RAD1 or RAD9A

50. (No1)
   0.0010643 prot_O60671 [extracellular] + pmet_HMR_7164 [cytosol] -> 0.18 AMP [cytosol] + 0.3 CMP [cytosol] + 0.34 GMP [cytosol] + 0.18 UMP [cytosol]
   Genes: RAD1

51. (reversible) (No1)
   UMP [cytosol] + UTP [cytosol] + 1.4775e-06 prot_P30085 [extracellular] -> 2 UDP [cytosol]
   Genes: CMPK1

52. (reversible) (No1)
   GTP [cytosol] + UMP [cytosol] + 1.4775e-06 prot_P30085 [extracellular] -> GDP [cytosol] + UDP [cytosol]
   Genes: CMPK1

53. (reversible) (No1)
   dATP [cytosol] + UMP [cytosol] + 1.4775e-06 prot_P30085 [extracellular] -> dADP [cytosol] + UDP [cytosol]
   Genes: CMPK1

54. (No1)
   dADP [cytosol] + UDP [cytosol] + 1.4775e-06 prot_P30085 [extracellular] -> dATP [cytosol] + UMP [cytosol]
   Genes: CMPK1

55. (arm)
   0.3 dATP + 0.2 dCTP + 0.2 dGTP + 0.3 dTTP -> pmet_HMR_7160  (cytosol)
   Genes: REV3L or POLA2 or POLQ or POLD1 or POLB or POLD3 or POLE2 or POLI or POLA1 or POLD2 or RFC5 or TENT4A or POLE4 or POLK or POLM or MYBBP1A or POLG or POLE3 or POLL or POLH or POLD4 or POLE or POLG2

56. (No1)
   pmet_HMR_7160 [cytosol] + 0.0067751 prot_O60673 [extracellular] -> DNA [cytosol] + PPi [cytosol]
   Genes: REV3L

57. (arm)
   DNA + H2O -> pmet_HMR_7163  (cytosol)
   Genes: RAD1 or RAD9A

58. (No1)
   pmet_HMR_7163 [cytosol] + 0.0010643 prot_O60671 [extracellular] -> 0.3 dAMP [cytosol] + 0.2 dCMP [cytosol] + 0.2 dGMP [cytosol] + 0.3 dTMP [cytosol]
   Genes: RAD1

59. (No1)
   dCMP [cytosol] + H2O [cytosol] + 2.8935e-07 prot_P32321 [extracellular] -> dUMP [cytosol] + NH3 [cytosol]
   Genes: DCTD

60. (reversible) (No1)
   ATP [cytosol] + dUMP [cytosol] + 5.787e-05 prot_P23919 [extracellular] -> ADP [cytosol] + dUDP [cytosol]
   Genes: DTYMK

61. (No1)
   dUDP [cytosol] + H2O [cytosol] + 4.2735e-06 prot_P33316 [extracellular] -> dUMP [cytosol] + Pi [cytosol]
   Genes: DUT

62. (No1)
   ADP [cytosol] + dUDP [cytosol] + 5.787e-05 prot_P23919 [extracellular] -> ATP [cytosol] + dUMP [cytosol]
   Genes: DTYMK

63. (reversible) (No1)
   dCMP [cytosol] + dGTP [cytosol] + 3.8052e-06 prot_P30085 [extracellular] -> dCDP [cytosol] + dGDP [cytosol]
   Genes: CMPK1

64. (No1)
   dCDP [cytosol] + H2O [cytosol] + 2.9869e-05 prot_Q9H773 [extracellular] -> dCMP [cytosol] + Pi [cytosol]
   Genes: DCTPP1

65. (reversible) (No1)
   dCMP [cytosol] + dCTP [cytosol] + 3.8052e-06 prot_P30085 [extracellular] -> 2 dCDP [cytosol]
   Genes: CMPK1

66. (No1)
   dCDP [cytosol] + UDP [cytosol] + 1.4775e-06 prot_P30085 [extracellular] -> dCTP [cytosol] + UMP [cytosol]
   Genes: CMPK1

67. (reversible) (No1)
   dCTP [cytosol] + UMP [cytosol] + 1.4775e-06 prot_P30085 [extracellular] -> dCDP [cytosol] + UDP [cytosol]
   Genes: CMPK1

68. (No1)
   dCDP [cytosol] + dGDP [cytosol] + 1.4775e-06 prot_P30085 [extracellular] -> dCMP [cytosol] + dGTP [cytosol]
   Genes: CMPK1

69. (reversible) (No1)
   dATP [cytosol] + dCMP [cytosol] + 3.8052e-06 prot_P30085 [extracellular] -> dADP [cytosol] + dCDP [cytosol]
   Genes: CMPK1

70. (No1)
   dADP [cytosol] + dCDP [cytosol] + 1.4775e-06 prot_P30085 [extracellular] -> dATP [cytosol] + dCMP [cytosol]
   Genes: CMPK1

71. (reversible) (No1)
   CMP [cytosol] + dATP [cytosol] + 2.1368e-06 prot_P30085 [extracellular] -> CDP [cytosol] + dADP [cytosol]
   Genes: CMPK1

72. (No1)
   CDP [cytosol] + UDP [cytosol] + 1.4775e-06 prot_P30085 [extracellular] -> CTP [cytosol] + UMP [cytosol]
   Genes: CMPK1

73. (arm)
   0.18 ATP + 0.3 CTP + 0.34 GTP + 0.18 UTP -> pmet_HMR_7161  (cytosol)
   Genes: POLR2J or POLR3B or RIPOR1 or POLR2B or POLR3E or POLR1H or POLR1A or TUT7 or PAPOLA or POLR2E or POLRMT or POLR2F or POLR2C or POLR2I or MTPAP or POLR3G or PAPOLG or POLR3GL or POLR1B or POLR3F or TUT4 or POLR1E or POLR2D or POLR2K or POLR3A or TUT1 or POLR3K or POLR2H or TENT2 or POLR2G or POLR3D or POLR1C or POLR2L or NQO1 or POLR2A or POLR3C or POLR1D

74. (No1)
   pmet_HMR_7161 [cytosol] + 9.2764e-07 prot_P52435 [extracellular] -> PPi [cytosol] + RNA [cytosol]
   Genes: POLR2J

75. (No2)
   pmet_HMR_7161 [cytosol] + 9.2764e-07 prot_Q9NW08 [extracellular] -> PPi [cytosol] + RNA [cytosol]
   Genes: POLR3B

76. (No3)
   pmet_HMR_7161 [cytosol] + 9.2764e-07 prot_Q6ZS17 [extracellular] -> PPi [cytosol] + RNA [cytosol]
   Genes: RIPOR1

77. (No4)
   pmet_HMR_7161 [cytosol] + 9.2764e-07 prot_P30876 [extracellular] -> PPi [cytosol] + RNA [cytosol]
   Genes: POLR2B

78. (No5)
   pmet_HMR_7161 [cytosol] + 9.2764e-07 prot_Q9NVU0 [extracellular] -> PPi [cytosol] + RNA [cytosol]
   Genes: POLR3E

79. (No6)
   pmet_HMR_7161 [cytosol] + 9.2764e-07 prot_Q9P1U0 [extracellular] -> PPi [cytosol] + RNA [cytosol]
   Genes: POLR1H

80. (No7)
   pmet_HMR_7161 [cytosol] + 9.2764e-07 prot_O95602 [extracellular] -> PPi [cytosol] + RNA [cytosol]
   Genes: POLR1A

81. (No8)
   pmet_HMR_7161 [cytosol] + 0.091174 prot_Q5VYS8 [extracellular] -> PPi [cytosol] + RNA [cytosol]
   Genes: TUT7

82. (No9)
   pmet_HMR_7161 [cytosol] + 0.00051546 prot_P51003 [extracellular] -> PPi [cytosol] + RNA [cytosol]
   Genes: PAPOLA

83. (No10)
   pmet_HMR_7161 [cytosol] + 9.2764e-07 prot_P19388 [extracellular] -> PPi [cytosol] + RNA [cytosol]
   Genes: POLR2E

84. (No11)
   pmet_HMR_7161 [cytosol] + 9.2764e-07 prot_O00411 [extracellular] -> PPi [cytosol] + RNA [cytosol]
   Genes: POLRMT

85. (No12)
   pmet_HMR_7161 [cytosol] + 9.2764e-07 prot_P61218 [extracellular] -> PPi [cytosol] + RNA [cytosol]
   Genes: POLR2F

86. (No13)
   pmet_HMR_7161 [cytosol] + 9.2764e-07 prot_P19387 [extracellular] -> PPi [cytosol] + RNA [cytosol]
   Genes: POLR2C

87. (No14)
   pmet_HMR_7161 [cytosol] + 9.2764e-07 prot_P36954 [extracellular] -> PPi [cytosol] + RNA [cytosol]
   Genes: POLR2I

88. (No15)
   pmet_HMR_7161 [cytosol] + 0.00051546 prot_Q9NVV4 [extracellular] -> PPi [cytosol] + RNA [cytosol]
   Genes: MTPAP

89. (No16)
   pmet_HMR_7161 [cytosol] + 9.2764e-07 prot_O15318 [extracellular] -> PPi [cytosol] + RNA [cytosol]
   Genes: POLR3G

90. (No17)
   pmet_HMR_7161 [cytosol] + 0.00051546 prot_Q9BWT3 [extracellular] -> PPi [cytosol] + RNA [cytosol]
   Genes: PAPOLG

91. (No18)
   pmet_HMR_7161 [cytosol] + 9.2764e-07 prot_Q9BT43 [extracellular] -> PPi [cytosol] + RNA [cytosol]
   Genes: POLR3GL

92. (No19)
   pmet_HMR_7161 [cytosol] + 9.2764e-07 prot_Q9H9Y6 [extracellular] -> PPi [cytosol] + RNA [cytosol]
   Genes: POLR1B

93. (No20)
   pmet_HMR_7161 [cytosol] + 9.2764e-07 prot_Q9H1D9 [extracellular] -> PPi [cytosol] + RNA [cytosol]
   Genes: POLR3F

94. (No21)
   pmet_HMR_7161 [cytosol] + 0.091174 prot_Q5TAX3 [extracellular] -> PPi [cytosol] + RNA [cytosol]
   Genes: TUT4

95. (No22)
   pmet_HMR_7161 [cytosol] + 9.2764e-07 prot_Q9GZS1 [extracellular] -> PPi [cytosol] + RNA [cytosol]
   Genes: POLR1E

96. (No23)
   pmet_HMR_7161 [cytosol] + 9.2764e-07 prot_O15514 [extracellular] -> PPi [cytosol] + RNA [cytosol]
   Genes: POLR2D

97. (No24)
   pmet_HMR_7161 [cytosol] + 9.2764e-07 prot_P53803 [extracellular] -> PPi [cytosol] + RNA [cytosol]
   Genes: POLR2K

98. (No25)
   pmet_HMR_7161 [cytosol] + 9.2764e-07 prot_O14802 [extracellular] -> PPi [cytosol] + RNA [cytosol]
   Genes: POLR3A

99. (No26)
   pmet_HMR_7161 [cytosol] + 0.00051546 prot_Q9H6E5 [extracellular] -> PPi [cytosol] + RNA [cytosol]
   Genes: TUT1

100. (No27)
   pmet_HMR_7161 [cytosol] + 9.2764e-07 prot_Q9Y2Y1 [extracellular] -> PPi [cytosol] + RNA [cytosol]
   Genes: POLR3K

101. (No28)
   pmet_HMR_7161 [cytosol] + 9.2764e-07 prot_P52434 [extracellular] -> PPi [cytosol] + RNA [cytosol]
   Genes: POLR2H

102. (No29)
   pmet_HMR_7161 [cytosol] + 0.00051546 prot_Q6PIY7 [extracellular] -> PPi [cytosol] + RNA [cytosol]
   Genes: TENT2

103. (No30)
   pmet_HMR_7161 [cytosol] + 9.2764e-07 prot_P62487 [extracellular] -> PPi [cytosol] + RNA [cytosol]
   Genes: POLR2G

104. (No31)
   pmet_HMR_7161 [cytosol] + 9.2764e-07 prot_P05423 [extracellular] -> PPi [cytosol] + RNA [cytosol]
   Genes: POLR3D

105. (No32)
   pmet_HMR_7161 [cytosol] + 9.2764e-07 prot_O15160 [extracellular] -> PPi [cytosol] + RNA [cytosol]
   Genes: POLR1C

106. (No33)
   pmet_HMR_7161 [cytosol] + 9.2764e-07 prot_P62875 [extracellular] -> PPi [cytosol] + RNA [cytosol]
   Genes: POLR2L

107. (No34)
   pmet_HMR_7161 [cytosol] + 4.6296e-07 prot_P15559 [extracellular] -> PPi [cytosol] + RNA [cytosol]
   Genes: NQO1

108. (No35)
   pmet_HMR_7161 [cytosol] + 0.0078439 prot_P24928 [extracellular] -> PPi [cytosol] + RNA [cytosol]
   Genes: POLR2A

109. (No36)
   pmet_HMR_7161 [cytosol] + 9.2764e-07 prot_Q9BUI4 [extracellular] -> PPi [cytosol] + RNA [cytosol]
   Genes: POLR3C

110. (reversible) (No1)
   CTP [cytosol] + dCMP [cytosol] + 3.8052e-06 prot_P30085 [extracellular] -> CDP [cytosol] + dCDP [cytosol]
   Genes: CMPK1

111. (No1)
   CDP [cytosol] + dGDP [cytosol] + 1.4775e-06 prot_P30085 [extracellular] -> CMP [cytosol] + dGTP [cytosol]
   Genes: CMPK1

112. (reversible) (No1)
   dGTP [cytosol] + UMP [cytosol] + 1.4775e-06 prot_P30085 [extracellular] -> dGDP [cytosol] + UDP [cytosol]
   Genes: CMPK1

113. (No1)
   dGDP [cytosol] + UDP [cytosol] + 1.4775e-06 prot_P30085 [extracellular] -> dGTP [cytosol] + UMP [cytosol]
   Genes: CMPK1

114. (reversible) (No1)
   CMP [cytosol] + dGTP [cytosol] + 2.1368e-06 prot_P30085 [extracellular] -> CDP [cytosol] + dGDP [cytosol]
   Genes: CMPK1

115. (No1)
   CDP [cytosol] + dCDP [cytosol] + 1.4775e-06 prot_P30085 [extracellular] -> CTP [cytosol] + dCMP [cytosol]
   Genes: CMPK1

116. (reversible) (No1)
   CMP [cytosol] + CTP [cytosol] + 2.1368e-06 prot_P30085 [extracellular] -> 2 CDP [cytosol]
   Genes: CMPK1

117. (No1)
   2 CDP [cytosol] + 1.4775e-06 prot_P30085 [extracellular] -> CMP [cytosol] + CTP [cytosol]
   Genes: CMPK1

118. (No1)
   CDP [cytosol] + UDP [cytosol] + 1.4775e-06 prot_P30085 [extracellular] -> CMP [cytosol] + UTP [cytosol]
   Genes: CMPK1

119. (reversible) (No1)
   dCMP [cytosol] + UTP [cytosol] + 3.8052e-06 prot_P30085 [extracellular] -> dCDP [cytosol] + UDP [cytosol]
   Genes: CMPK1

120. (No1)
   2 dCDP [cytosol] + 1.4775e-06 prot_P30085 [extracellular] -> dCMP [cytosol] + dCTP [cytosol]
   Genes: CMPK1

121. (reversible) (No1)
   CMP [cytosol] + dCTP [cytosol] + 2.1368e-06 prot_P30085 [extracellular] -> CDP [cytosol] + dCDP [cytosol]
   Genes: CMPK1

122. (No1)
   CDP [cytosol] + dADP [cytosol] + 1.4775e-06 prot_P30085 [extracellular] -> CMP [cytosol] + dATP [cytosol]
   Genes: CMPK1

123. (No1)
   CDP [cytosol] + dCDP [cytosol] + 1.4775e-06 prot_P30085 [extracellular] -> CMP [cytosol] + dCTP [cytosol]
   Genes: CMPK1

124. (No1)
   dCDP [cytosol] + UDP [cytosol] + 1.4775e-06 prot_P30085 [extracellular] -> dCMP [cytosol] + UTP [cytosol]
   Genes: CMPK1

125. (reversible) (No1)
   CMP [cytosol] + UTP [cytosol] + 2.1368e-06 prot_P30085 [extracellular] -> CDP [cytosol] + UDP [cytosol]
   Genes: CMPK1

126. (No2)
   pmet_HMR_7163 [cytosol] + 0.0010643 prot_Q99638 [extracellular] -> 0.3 dAMP [cytosol] + 0.2 dCMP [cytosol] + 0.2 dGMP [cytosol] + 0.3 dTMP [cytosol]
   Genes: RAD9A

127. (No2)
   pmet_HMR_7160 [cytosol] + 0.0067751 prot_Q14181 [extracellular] -> DNA [cytosol] + PPi [cytosol]
   Genes: POLA2

128. (No3)
   pmet_HMR_7160 [cytosol] + 0.0067751 prot_O75417 [extracellular] -> DNA [cytosol] + PPi [cytosol]
   Genes: POLQ

129. (No4)
   pmet_HMR_7160 [cytosol] + 0.0067751 prot_P28340 [extracellular] -> DNA [cytosol] + PPi [cytosol]
   Genes: POLD1

130. (No5)
   pmet_HMR_7160 [cytosol] + 0.0067751 prot_P06746 [extracellular] -> DNA [cytosol] + PPi [cytosol]
   Genes: POLB

131. (No6)
   pmet_HMR_7160 [cytosol] + 0.0067751 prot_Q15054 [extracellular] -> DNA [cytosol] + PPi [cytosol]
   Genes: POLD3

132. (No7)
   pmet_HMR_7160 [cytosol] + 0.0067751 prot_P56282 [extracellular] -> DNA [cytosol] + PPi [cytosol]
   Genes: POLE2

133. (No8)
   pmet_HMR_7160 [cytosol] + 0.0067751 prot_Q9UNA4 [extracellular] -> DNA [cytosol] + PPi [cytosol]
   Genes: POLI

134. (No9)
   pmet_HMR_7160 [cytosol] + 0.0067751 prot_P09884 [extracellular] -> DNA [cytosol] + PPi [cytosol]
   Genes: POLA1

135. (No10)
   pmet_HMR_7160 [cytosol] + 0.0067751 prot_P49005 [extracellular] -> DNA [cytosol] + PPi [cytosol]
   Genes: POLD2

136. (No11)
   pmet_HMR_7160 [cytosol] + 0.0067751 prot_P40937 [extracellular] -> DNA [cytosol] + PPi [cytosol]
   Genes: RFC5

137. (No12)
   pmet_HMR_7160 [cytosol] + 0.0015432 prot_Q5XG87 [extracellular] -> DNA [cytosol] + PPi [cytosol]
   Genes: TENT4A

138. (No13)
   pmet_HMR_7160 [cytosol] + 0.0067751 prot_Q9NR33 [extracellular] -> DNA [cytosol] + PPi [cytosol]
   Genes: POLE4

139. (No14)
   pmet_HMR_7160 [cytosol] + 0.0067751 prot_Q9UBT6 [extracellular] -> DNA [cytosol] + PPi [cytosol]
   Genes: POLK

140. (No15)
   pmet_HMR_7160 [cytosol] + 0.0067751 prot_Q9NP87 [extracellular] -> DNA [cytosol] + PPi [cytosol]
   Genes: POLM

141. (No16)
   pmet_HMR_7160 [cytosol] + 0.0067751 prot_Q9BQG0 [extracellular] -> DNA [cytosol] + PPi [cytosol]
   Genes: MYBBP1A

142. (No17)
   pmet_HMR_7160 [cytosol] + 0.0067751 prot_P54098 [extracellular] -> DNA [cytosol] + PPi [cytosol]
   Genes: POLG

143. (No18)
   pmet_HMR_7160 [cytosol] + 0.0067751 prot_Q9NRF9 [extracellular] -> DNA [cytosol] + PPi [cytosol]
   Genes: POLE3

144. (No19)
   pmet_HMR_7160 [cytosol] + 0.0067751 prot_Q9UGP5 [extracellular] -> DNA [cytosol] + PPi [cytosol]
   Genes: POLL

145. (No20)
   pmet_HMR_7160 [cytosol] + 0.0067751 prot_Q9Y253 [extracellular] -> DNA [cytosol] + PPi [cytosol]
   Genes: POLH

146. (No21)
   pmet_HMR_7160 [cytosol] + 0.0067751 prot_Q9HCU8 [extracellular] -> DNA [cytosol] + PPi [cytosol]
   Genes: POLD4

147. (No22)
   pmet_HMR_7160 [cytosol] + 0.0067751 prot_Q07864 [extracellular] -> DNA [cytosol] + PPi [cytosol]
   Genes: POLE

148. (No23)
   pmet_HMR_7160 [cytosol] + 0.0067751 prot_Q9UHN1 [extracellular] -> DNA [cytosol] + PPi [cytosol]
   Genes: POLG2

149. (No2)
   0.0010643 prot_Q99638 [extracellular] + pmet_HMR_7164 [cytosol] -> 0.18 AMP [cytosol] + 0.3 CMP [cytosol] + 0.34 GMP [cytosol] + 0.18 UMP [cytosol]
   Genes: RAD9A

150. (No1)
   2 UDP [nucleus] + 1.4775e-06 prot_P30085 [extracellular] -> UMP [nucleus] + UTP [nucleus]
   Genes: CMPK1

151. (reversible) (No1)
   CTP [nucleus] + UMP [nucleus] + 1.4775e-06 prot_P30085 [extracellular] -> CDP [nucleus] + UDP [nucleus]
   Genes: CMPK1

152. (No1)
   CDP [nucleus] + UDP [nucleus] + 1.4775e-06 prot_P30085 [extracellular] -> CTP [nucleus] + UMP [nucleus]
   Genes: CMPK1

153. (No1)
   ADP [nucleus] + CTP [nucleus] + 1.213e-06 prot_P15531 [extracellular] -> ATP [nucleus] + CDP [nucleus]
   Genes: NME1

154. (No1)
   CDP [nucleus] + dGDP [nucleus] + 1.4775e-06 prot_P30085 [extracellular] -> CMP [nucleus] + dGTP [nucleus]
   Genes: CMPK1

155. (No1)
   ADP [nucleus] + dGTP [nucleus] + 1.9841e-07 prot_P15531 [extracellular] -> ATP [nucleus] + dGDP [nucleus]
   Genes: NME1

156. (No1)
   dGDP [nucleus] + UDP [nucleus] + 1.4775e-06 prot_P30085 [extracellular] -> dGTP [nucleus] + UMP [nucleus]
   Genes: CMPK1

157. (reversible) (No1)
   dGTP [nucleus] + UMP [nucleus] + 1.4775e-06 prot_P30085 [extracellular] -> dGDP [nucleus] + UDP [nucleus]
   Genes: CMPK1

158. (No1)
   dCDP [nucleus] + dGDP [nucleus] + 1.4775e-06 prot_P30085 [extracellular] -> dCMP [nucleus] + dGTP [nucleus]
   Genes: CMPK1

159. (No1)
   ADP [nucleus] + dCMP [nucleus] + 8.5208e-05 prot_P27707 [extracellular] -> ATP [nucleus] + deoxycytidine [nucleus]
   Genes: DCK

160. (reversible) (No1)
   ATP [nucleus] + deoxycytidine [nucleus] + 0.00069444 prot_P27707 [extracellular] -> ADP [nucleus] + dCMP [nucleus]
   Genes: DCK

161. (No1)
   dCMP [nucleus] + UDP [nucleus] + 8.5208e-05 prot_P27707 [extracellular] -> deoxycytidine [nucleus] + UTP [nucleus]
   Genes: DCK

162. (reversible) (No1)
   deoxycytidine [nucleus] + UTP [nucleus] + 0.0015518 prot_P27707 [extracellular] -> dCMP [nucleus] + UDP [nucleus]
   Genes: DCK